Fructose and mannose metabolism - Sedimentisphaera salicampi
KEGG pathway pbp00051
Organism: Sedimentisphaera salicampi (Prokaryotes > Bacteria > Planctomycetota > Sedimentisphaera)
Projected from a reference pathway through KEGG orthologs, so not all of it need apply to this organism.
Class: Metabolism > Carbohydrate metabolism

GDP-Man biosynthesis, Fru-6P => GDP-Man (module M01000, complete in this genome)
(1) D-Fructose 6-phosphate <=> D-Mannose 6-phosphate. D-Mannose 6-phosphate <=> D-Fructose 6-phosphate (R00772, EC 5.3.1.8). Catalysed by mannose-6-phosphate isomerase: gmuF (STSP1_00342).
(2) D-Mannose 6-phosphate <=> D-Mannose 1-phosphate (R01818, EC 5.4.2.8). Catalysed by phosphomannomutase: algC (STSP1_01002).
(3) D-Mannose 1-phosphate => GDP-mannose. GTP + D-Mannose 1-phosphate <=> Diphosphate + GDP-mannose (R00885, EC 2.7.7.13). Catalysed by mannose-1-phosphate guanylyltransferase: rfbM (STSP1_02363).

Further reactions
  D-Fructose => D-Fructose 6-phosphate. ATP + D-Fructose <=> ADP + D-Fructose 6-phosphate (R00760, EC 2.7.1.4). Catalysed by fructokinase: iolC_3 (STSP1_01013).
  D-Fructose 6-phosphate => D-Fructose 1,6-bisphosphate. ATP + D-Fructose 6-phosphate <=> ADP + D-Fructose 1,6-bisphosphate (R00756, EC 2.7.1.11). Catalysed by 6-phosphofructokinase 1: pfkA1 (STSP1_00339); ATP-dependent phosphofructokinase / diphosphate-dependent phosphofructokinase: pfkA (STSP1_00280), pfp (STSP1_02338).
  D-Fructose 6-phosphate <=> D-Fructose 1,6-bisphosphate. Diphosphate + D-Fructose 6-phosphate <=> Orthophosphate + D-Fructose 1,6-bisphosphate (R00764, EC 2.7.1.90). Catalysed by ATP-dependent phosphofructokinase / diphosphate-dependent phosphofructokinase: pfkA, pfp.
  D-Fructose 1,6-bisphosphate <=> D-Glyceraldehyde 3-phosphate. D-Fructose 1,6-bisphosphate <=> Glycerone phosphate + D-Glyceraldehyde 3-phosphate (R01068, EC 4.1.2.13). Catalysed by fructose-bisphosphate aldolase, class II: fda (STSP1_00967); fructose-bisphosphate aldolase, class I: fbaB (STSP1_01158).
  D-Glyceraldehyde 3-phosphate <=> Glycerone phosphate (R01015, EC 5.3.1.1). Catalysed by triosephosphate isomerase (TIM): tpiA (STSP1_01845).
  D-Fructose 1-phosphate <=> Glycerone phosphate + D-Glyceraldehyde (R02568, EC 4.1.2.13). Catalysed by fructose-bisphosphate aldolase, class II: fda; fructose-bisphosphate aldolase, class I: fbaB.
  D-Fructose 1-phosphate => D-Fructose 1,6-bisphosphate. ATP + D-Fructose 1-phosphate <=> ADP + D-Fructose 1,6-bisphosphate (R13203, EC 2.7.1.56). Catalysed by 1-phosphofructokinase: pfkB (STSP1_00832).
  Fructan => D-Fructose. Fructan(n+1) + H2O <=> D-Fructose + Fructan(n) (R00879, EC 3.2.1.80). Catalysed by fructan beta-fructosidase: sacC (STSP1_01015), sacA_3 (STSP1_01218).
  L-Rhamnose <=> L-Rhamnulose (R02437, EC 5.3.1.14). Catalysed by L-rhamnose isomerase: rhaA (STSP1_02270).
  L-Rhamnulose 1-phosphate => (S)-Lactaldehyde + Glycerone phosphate. L-Rhamnulose 1-phosphate <=> Glycerone phosphate + (S)-Lactaldehyde (R02263, EC 4.1.2.19). Catalysed by rhamnulose-1-phosphate aldolase: rhaD (STSP1_02271).
  alpha-D-Glucose <=> D-Fructose (R00878, EC 5.3.1.5). Catalysed by xylose isomerase: xylA (STSP1_00637).
  L-Fucose <=> L-Fuculose (R03163, EC 5.3.1.25, 5.3.1.3). Catalysed by L-fucose/D-arabinose isomerase: fucI (STSP1_01497).
  L-Fuculose => L-Fuculose 1-phosphate. ATP + L-Fuculose <=> ADP + L-Fuculose 1-phosphate (R03241, EC 2.7.1.51). Catalysed by L-fuculokinase: fucK (STSP1_02272).
  D-Allose 6-phosphate <=> D-Allulose 6-phosphate (R09030, EC 5.3.1.6). Catalysed by ribose 5-phosphate isomerase B: ywlF_1 (STSP1_00370), ywlF_2 (STSP1_01557).

Modules complete in this genome
  GDP-Man biosynthesis, Fru-6P => GDP-Man (M01000)
